Receptor: Os04g0574200
Organism: Oryza sativa Japonica Group

Ligands in cell-cell communication lists:
Os03g0255100 (Beta-galactosidase 6): listed by PlantPhoneDB; from orthologs
Os03g0788600: listed by PlantPhoneDB; from orthologs
Os03g0788700: listed by PlantPhoneDB; from orthologs
Os07g0160600: listed by PlantPhoneDB; from orthologs
Q852N8: listed by PlantPhoneDB; from orthologs